Phytoene biosynthesis in Streptomyces calidiresistens

Class: Carotenoid biosynthesis. Proteins placed by automatic annotation (unreviewed entries).

Other members. Genes: hpnD (FOE67_22165, A0A7W3T724), uppS (FOE67_03395, A0A7W3XV94), FOE67_26255 (A0A7W3XZE5)
